Cofactor and Prosthetic Group Biosynthesis in Rubripirellula obstinata CECT 8602
Subsystem of EMBL GEMs Rubripirellula obstinata CECT 8602, a genome-scale metabolic model of Rubripirellula obstinata CECT 8602. It holds 94 reactions and 88 genes.
The model file names no subsystems; reactions are grouped by the subsystem or pathway that their identifiers have in BiGG, VMH, KEGG or MetaCyc, so a group may be only a fragment of its pathway.

reaction | equation | compartment | EC | gene rule | PMID
4-amino-4-deoxychorismate synthase | Chorismate + L-Glutamine -> 4-amino-4-deoxychorismate + L-Glutamate | cytosol | 2.6.1.85 | (WP_068261253.1 and WP_084423019.1) or (WP_068264013.1 and WP_084423019.1) | -
4-aminobenzoate synthase | 4-amino-4-deoxychorismate -> 4-Aminobenzoate + H+ + Pyruvate | cytosol | 4.1.3.38 | WP_068265066.1 | -
1-deoxy-D-xylulose 5-phosphate synthase | Glyceraldehyde 3-phosphate + H+ + Pyruvate -> CO2 + 1-deoxy-D-xylulose 5-phosphate | cytosol | 2.2.1.7 | WP_084422849.1 | -
1-deoxy-D-xylulose reductoisomerase | 1-deoxy-D-xylulose 5-phosphate + H+ + NADPH -> 2-C-methyl-D-erythritol 4-phosphate + NADP+ | cytosol | 1.1.1.267 | WP_084422373.1 | -
2-C-methyl-D-erythritol 4-phosphate cytidylyltransferase | 2-C-methyl-D-erythritol 4-phosphate + CTP + H+ -> 4-(cytidine 5'-diphospho)-2-C-methyl-D-erythritol + Diphosphate | cytosol | 2.7.7.60 | WP_068258384.1 | -
4-(cytidine 5'-diphospho)-2-C-methyl-D-erythritol kinase | 4-(cytidine 5'-diphospho)-2-C-methyl-D-erythritol + ATP -> 2-phospho-4-(cytidine 5'-diphospho)-2-C-methyl-D-erythritol + ADP + H+ | cytosol | 2.7.1.148 | WP_068265717.1 | -
2-C-methyl-D-erythritol 2,4-cyclodiphosphate synthase | 2-phospho-4-(cytidine 5'-diphospho)-2-C-methyl-D-erythritol -> 2-C-methyl-D-erythritol 2,4-cyclodiphosphate + CMP | cytosol | 4.6.1.12 | WP_068265824.1 | -
2C-methyl-D-erythritol 2,4 cyclodiphosphate dehydratase | 2-C-methyl-D-erythritol 2,4-cyclodiphosphate + NADH -> 1-hydroxy-2-methyl-2-(E)-butenyl 4-diphosphate + H2O + NAD+ | cytosol | - | WP_068261598.1 | -
1-hydroxy-2-methyl-2-(E)-butenyl 4-diphosphate reductase (dmpp) | H+ + 1-hydroxy-2-methyl-2-(E)-butenyl 4-diphosphate + NADH -> Dimethylallyl diphosphate + H2O + NAD+ | cytosol | 1.17.1.2 | WP_068263159.1 or WP_068267207.1 | -
Dimethylallyltranstransferase | Dimethylallyl diphosphate + Isopentenyl diphosphate -> Geranyl diphosphate + Diphosphate | cytosol | 2.5.1.1 | WP_068265309.1 or WP_068265453.1 or WP_068265794.1 or WP_084422573.1 | -
Geranyltranstransferase | Geranyl diphosphate + Isopentenyl diphosphate -> Farnesyl diphosphate + Diphosphate | cytosol | 2.5.1.10 | WP_068265309.1 or WP_068265453.1 or WP_068265794.1 or WP_068267209.1 or WP_084422573.1 | -
Octaprenyl pyrophosphate synthase | Farnesyl diphosphate + 5 Isopentenyl diphosphate -> All-trans-Octaprenyl diphosphate + 5 Diphosphate | cytosol | 2.5.1.90 | WP_084422573.1 | -
1,4-dihydroxy-2-naphthoate octaprenyltransferase | 1,4-Dihydroxy-2-naphthoate + H+ + All-trans-Octaprenyl diphosphate -> 2-Demethylmenaquinol 8 + CO2 + Diphosphate | cytosol | 2.5.1.74 | WP_068264734.1 and WP_068265468.1 | -
S-adenosylmethione:2-demthylmenaquinole methyltransferase (menaquinone 8) | 2-Demethylmenaquinol 8 + S-Adenosyl-L-methionine -> S-Adenosyl-L-homocysteine + H+ + Menaquinol 8 | cytosol | 2.1.1.163 | WP_084422815.1 | -
Undecaprenyl diphosphate synthase | Farnesyl diphosphate + 8 Isopentenyl diphosphate -> 8 Diphosphate + Undecaprenyl diphosphate | cytosol | 2.5.1, 2.5.1.31, 2.5.1. | WP_068259050.1 | -
1-hydroxy-2-methyl-2-(E)-butenyl 4-diphosphate reductase (ipdp) | H+ + 1-hydroxy-2-methyl-2-(E)-butenyl 4-diphosphate + NADH -> H2O + Isopentenyl diphosphate + NAD+ | cytosol | 1.17.1.2 | WP_068263159.1 or WP_068267207.1 | -
Pyridoxine 5'-phosphate synthase | 1-deoxy-D-xylulose 5-phosphate + NAD+ + O-Phospho-4-hydroxy-L-threonine -> CO2 + H+ + 2 H2O + NADH + Pyridoxine 5'-phosphate + Phosphate | cytosol | - | WP_068265701.1 or (WP_068263534.1 and WP_068265701.1) | -
Pyridoxine 5'-phosphate oxidase | O2 + Pyridoxine 5'-phosphate -> Hydrogen peroxide + Pyridoxal 5'-phosphate | cytosol | 1.4.3.5 | WP_068258479.1 | -
D-alanine transaminase | D-Alanine + Pyridoxal 5'-phosphate -> Pyridoxamine 5'-phosphate + Pyruvate | cytosol | - | WP_068266533.1 | -
Hypothetical enyme | H2O + Pyridoxamine 5'-phosphate -> Phosphate + Pyridoxamine | cytosol | 3.1.3.74 | WP_084422846.1 | -
Pyridoxamine 5'-phosphate oxidase | H2O + O2 + Pyridoxamine 5'-phosphate -> Hydrogen peroxide + Ammonium + Pyridoxal 5'-phosphate | cytosol | 1.4.3.5 | WP_068258479.1 | -
Alanine transaminase | L-Alanine + Pyridoxal 5'-phosphate -> Pyridoxamine 5'-phosphate + Pyruvate | cytosol | - | WP_068266533.1 | -
Pyridoxal 5-phosphate phosphatase | H2O + Pyridoxal 5'-phosphate -> Phosphate + Pyridoxal | cytosol | 3.1.3.74 | WP_084422846.1 | -
Pyridoxal kinase | ATP + Pyridoxal -> ADP + H+ + Pyridoxal 5'-phosphate | cytosol | 2.7.1.35 | - | -
Pyridoxine 5-phosphate phosphatase | H2O + Pyridoxine 5'-phosphate -> Phosphate + Pyridoxine | cytosol | 3.1.3.74 | WP_084422846.1 | -
Thiazole phosphate synthesis | ATP + L-Cysteine + 1-deoxy-D-xylulose 5-phosphate + L-Tyrosine -> 4-Methyl-5-(2-phosphoethyl)-thiazole + L-Alanine + AMP + CO2 + H+ + H2O + Diphosphate + 4-Hydroxy-benzyl alcohol | cytosol | - | WP_068266074.1 | -
Thiamine-phosphate diphosphorylase | 2-Methyl-4-amino-5-hydroxymethylpyrimidine diphosphate + 4-Methyl-5-(2-phosphoethyl)-thiazole + H+ -> Diphosphate + Thiamin monophosphate | cytosol | 2.5.1.3 | WP_068264125.1 or WP_068266856.1 | -
Thiamine-phosphate kinase | ATP + Thiamin monophosphate -> ADP + Thiamine diphosphate | cytosol | 2.7.4.16 | WP_068258276.1 | -
Thiamin pyrophosphatase | H2O + Thiamine diphosphate -> H+ + Phosphate + Thiamin monophosphate | cytosol | 3.6.1.15 | WP_068262428.1 | -
Acidphosphatase | 2 H2O + Thiamine diphosphate -> H+ + 2 Phosphate + Thiamin | cytosol | 3.1.3.2 | - | -
Thiazole phosphate synthesis | ATP + Dehydroglycine + 1-deoxy-D-xylulose 5-phosphate + H+ + IscS with bound sulfur + NADPH -> 4-Methyl-5-(2-phosphoethyl)-thiazole + AMP + CO2 + 2 H2O + IscS sulfur acceptor protein + NADP+ + Diphosphate | cytosol | - | - | -
ISC Cysteine desulfuration | L-Cysteine + IscS sulfur acceptor protein -> L-Alanine + IscS with bound sulfur | cytosol | - | WP_068263206.1 or WP_068264370.1 | -
Dihydrofolate synthase | ATP + Dihydropteroate + L-Glutamate -> ADP + 7,8-Dihydrofolate + H+ + Phosphate | cytosol | 6.3.2.17 | WP_068266029.1 | -
Dihydrofolate reductase | 7,8-Dihydrofolate + H+ + NADPH <-> NADP+ + 5,6,7,8-Tetrahydrofolate | cytosol | 1.5.1.3 | WP_068258292.1 | -
Gamma-glutamylcysteine synthetase | ATP + L-Cysteine + L-Glutamate -> ADP + Gamma-L-Glutamyl-L-cysteine + H+ + Phosphate | cytosol | 6.3.2.2 | - | -
Glutathione synthetase | ATP + Gamma-L-Glutamyl-L-cysteine + Glycine -> ADP + Reduced glutathione + H+ + Phosphate | cytosol | 6.3.2.3 | WP_068264362.1 | -
Glutamyl-tRNA synthetase | ATP + L-Glutamate + TRNA (Glu) -> AMP + L-Glutamyl-tRNA(Glu) + Diphosphate | cytosol | 6.1.1.24 | WP_068258273.1 or WP_068263185.1 | -
Glutamyl-tRNA reductase | L-Glutamyl-tRNA(Glu) + H+ + NADPH -> L-Glutamate 1-semialdehyde + NADP+ + TRNA (Glu) | cytosol | 1.2.1.70 | WP_068264376.1 | -
Glutamate-1-semialdehyde aminotransferase | L-Glutamate 1-semialdehyde <-> 5-Amino-4-oxopentanoate | cytosol | 5.4.3.8 | WP_068263938.1 | -
Porphobilinogen synthase | 2 5-Amino-4-oxopentanoate -> H+ + 2 H2O + Porphobilinogen | cytosol | 4.2.1.24 | WP_084422616.1 | -
Hydroxymethylbilane synthase | H2O + 4 Porphobilinogen -> Hydroxymethylbilane + 4 Ammonium | cytosol | 4.3.1.8 | WP_084422426.1 | -
Uroporphyrinogen-III synthase | Hydroxymethylbilane -> H2O + Uroporphyrinogen III | cytosol | 4.2.1.75 | WP_068262245.1 | -
Uroporphyrinogen decarboxylase (uroporphyrinogen III) | 4 H+ + Uroporphyrinogen III -> 4 CO2 + Coproporphyrinogen III | cytosol | 4.1.1.37 | WP_068261295.1 | -
Coproporphyrinogen oxidase (O2 required) | Coproporphyrinogen III + 2 H+ + O2 -> 2 CO2 + 2 H2O + Protoporphyrinogen IX | cytosol | 1.3.3.3 | WP_068265628.1 | -
Protoporphyrinogen oxidase (aerobic) | 1.5 O2 + Protoporphyrinogen IX -> 3 H2O + Protoporphyrin | cytosol | 1.3.3.4 | WP_068265648.1 or WP_068265974.1 or WP_068267025.1 | -
Ferrochelatase | Fe2+ + Protoporphyrin -> 2 H+ + Protoheme | cytosol | 4.99.1.1 | WP_068261505.1 | -
Oxygen Independent coproporphyrinogen-III oxidase | 2 S-Adenosyl-L-methionine + Coproporphyrinogen III -> 2 CO2 + 2 5'-Deoxyadenosine + 2 L-Methionine + Protoporphyrinogen IX | cytosol | 1.3.99.22 | WP_068263981.1 | -
5'-deoxyadenosine nuclosidase | 5'-Deoxyadenosine + H2O -> 5'-deoxyribose + Adenine | cytosol | - | - | -
O-Phospho-4-hydroxy-L-threonine:2-oxoglutarate aminotransferase | L-Glutamate + 2-Oxo-3-hydroxy-4-phosphobutanoate <-> 2-Oxoglutarate + O-Phospho-4-hydroxy-L-threonine | cytosol | 2.6.1.52 | - | -
4-amino-2-methyl-5-phosphomethylpyrimidine synthetase | 5-amino-1-(5-phospho-D-ribosyl)imidazole + H2O -> 4-Amino-2-methyl-5-phosphomethylpyrimidine + 2 Formate + 4 H+ | cytosol | - | WP_068258067.1 | -
Phosphomethylpyrimidine kinase | 4-Amino-2-methyl-5-phosphomethylpyrimidine + ATP -> 2-Methyl-4-amino-5-hydroxymethylpyrimidine diphosphate + ADP | cytosol | 2.7.4.7 | WP_068266856.1 | -
2-Methyl-4-amino-5-hydroxymethylpyrimidine diphosphatase | 2-Methyl-4-amino-5-hydroxymethylpyrimidine diphosphate + H2O -> 4-Amino-2-methyl-5-phosphomethylpyrimidine + H+ + Phosphate | cytosol | - | WP_068262428.1 | -
4-amino-2-methyl-5-phosphomethylpyrimidine synthetase | 5-amino-1-(5-phospho-D-ribosyl)imidazole + H2O + NAD+ -> 4-Amino-2-methyl-5-phosphomethylpyrimidine + 2 Formate + 3 H+ + NADH | cytosol | - | WP_068258067.1 | -
Aspartate 1-decarboxylase | L-Aspartate + H+ -> Beta-Alanine + CO2 | cytosol | 4.1.1.15 | - | -
Pantothenate synthase | Beta-Alanine + ATP + (R)-Pantoate -> AMP + H+ + (R)-Pantothenate + Diphosphate | cytosol | 6.3.2.1 | WP_068263303.1 | -
Pantothenate kinase | ATP + (R)-Pantothenate -> D-4'-Phosphopantothenate + ADP + H+ | cytosol | 2.7.1.33 | WP_084422555.1 | -
Phosphopantothenate-cysteine ligase | D-4'-Phosphopantothenate + CTP + L-Cysteine -> N-((R)-4-Phosphopantothenoyl)-L-cysteine + CMP + H+ + Diphosphate | cytosol | 6.3.2.5 | WP_068265219.1 | -
Phosphopantothenoylcysteine decarboxylase | N-((R)-4-Phosphopantothenoyl)-L-cysteine + H+ -> CO2 + Pantetheine 4'-phosphate | cytosol | 4.1.1.36 | WP_068263386.1 or WP_068265219.1 | -
Pantetheine-phosphate adenylyltransferase | ATP + H+ + Pantetheine 4'-phosphate -> Dephospho-CoA + Diphosphate | cytosol | 2.7.7.3 | WP_068264653.1 | -
Dephospho-CoA kinase | ATP + Dephospho-CoA -> ADP + CoA + H+ | cytosol | 2.7.1.24 | WP_068260254.1 | -
L-aspartate oxidase | L-Aspartate + Ubiquinone-8 -> H+ + Iminoaspartate + Ubiquinol-8 | cytosol | - | WP_068267089.1 | -
Quinolinate synthase | Dihydroxyacetone phosphate + Iminoaspartate -> 2 H2O + Phosphate + Quinolinate | cytosol | 2.5.1.72 | WP_084422948.1 | -
Nicotinate-nucleotide diphosphorylase (carboxylating) | 2 H+ + 5-Phospho-alpha-D-ribose 1-diphosphate + Quinolinate -> CO2 + Nicotinate D-ribonucleotide + Diphosphate | cytosol | 2.4.2.19 | WP_068266485.1 | -
L-aspartate oxidase | L-Aspartate + Menaquinone 8 -> H+ + Iminoaspartate + Menaquinol 8 | cytosol | - | WP_068267089.1 | -
L-aspartate oxidase | L-Aspartate + Fumarate -> H+ + Iminoaspartate + Succinate | cytosol | 1.5.99 | WP_068267089.1 | -
L-aspartate oxidase | L-Aspartate + O2 -> H+ + Hydrogen peroxide + Iminoaspartate | cytosol | 1.4.3.16 | WP_068267089.1 | -
Biotin synthase | Dethiobiotin + 2 Sulfur <-> Biotin + Hydrogen sulfide | cytosol | 2.8.1.6 | - | -
3,4-Dihydroxy-2-butanone-4-phosphate synthase | D-Ribulose 5-phosphate -> 3,4-dihydroxy-2-butanone 4-phosphate + Formate + H+ | cytosol | 4.1.99.12 | WP_068267271.1 | -
Riboflavin synthase | 4-(1-D-Ribitylamino)-5-aminouracil + 3,4-dihydroxy-2-butanone 4-phosphate -> 6,7-Dimethyl-8-(1-D-ribityl)lumazine + 2 H2O + Phosphate | cytosol | 2.5.1.78 | WP_068260252.1 | -
Riboflavin synthase | 2 6,7-Dimethyl-8-(1-D-ribityl)lumazine -> 4-(1-D-Ribitylamino)-5-aminouracil + Riboflavin | cytosol | 2.5.1.9 | WP_068264615.1 | -
Riboflavin kinase | ATP + Riboflavin -> ADP + FMN + H+ | cytosol | 2.7.1.26 | WP_068258057.1 or WP_068264417.1 | -
FMN adenylyltransferase | ATP + FMN + H+ -> FAD + Diphosphate | cytosol | 2.7.7.2 | WP_068258057.1 | -
FMN reductase | FMN + H+ + NADH -> Reduced FMN + NAD+ | cytosol | 1.5.1.42 | WP_068263609.1 | -
Erythrose 4-phosphate dehydrogenase | D-Erythrose 4-phosphate + H2O + NAD+ <-> 4-Phospho-D-erythronate + 2 H+ + NADH | cytosol | 1.2.1.72 | WP_084422929.1 | -
Erythronate 4-phosphate (4per) dehydrogenase | 4-Phospho-D-erythronate + NAD+ <-> H+ + NADH + 2-Oxo-3-hydroxy-4-phosphobutanoate | cytosol | 1.1.1.290 | - | -
GTP cyclohydrolase I | GTP + H2O -> 2-Amino-4-hydroxy-6-(erythro-1,2,3-trihydroxypropyl)dihydropteridine triphosphate + Formate + H+ | cytosol | 3.5.4.16 | WP_068263040.1 or WP_068265059.1 | -
Dihydroneopterin triphosphate pyrophosphatase | 2-Amino-4-hydroxy-6-(erythro-1,2,3-trihydroxypropyl)dihydropteridine triphosphate + H2O -> Dihydroneopterin monophosphate + H+ + Diphosphate | cytosol | 3.6.1.67 | WP_068258241.1 or WP_068259074.1 or WP_068266241.1 or WP_084422344.1 | -
Dihydroneopterin monophosphate dephosphorylase | Dihydroneopterin monophosphate + H2O -> Dihydroneopterin + Phosphate | cytosol | 3.6.1.- | WP_068258241.1 or WP_068259188.1 or WP_068262428.1 or WP_068266241.1 or WP_084422344.1 or WP_084422983.1 | -
GTP cyclohydrolase II (25drapp) | GTP + 3 H2O -> 2,5-Diamino-6-(ribosylamino)-4-(3H)-pyrimidinone 5'-phosphate + Formate + 2 H+ + Diphosphate | cytosol | 3.5.4.25 | WP_068267271.1 | -
Diaminohydroxyphosphoribosylaminopryrimidine deaminase (25drapp) | 2,5-Diamino-6-(ribosylamino)-4-(3H)-pyrimidinone 5'-phosphate + H+ + H2O -> 5-Amino-6-(5'-phosphoribosylamino)uracil + Ammonium | cytosol | 3.5.4.26 | WP_068267020.1 | -
5-amino-6-(5-phosphoribosylamino)uracil reductase | 5-Amino-6-(5'-phosphoribosylamino)uracil + H+ + NADPH -> 5-Amino-6-(5'-phosphoribitylamino)uracil + NADP+ | cytosol | 1.1.1.193 | WP_068267020.1 | -
Pyrimidine phosphatase | 5-Amino-6-(5'-phosphoribitylamino)uracil + H2O -> 4-(1-D-Ribitylamino)-5-aminouracil + Phosphate | cytosol | 3.1.3.- | - | -
Hydroxyethylthiazole kinase | 4-Methyl-5-(2-hydroxyethyl)-thiazole + ATP -> 4-Methyl-5-(2-phosphoethyl)-thiazole + ADP + H+ | cytosol | 2.7.1.50 | WP_068258053.1 | -
Hydroxymethylpyrimidine kinase (ATP) | 4-Amino-5-hydroxymethyl-2-methylpyrimidine + ATP -> 4-Amino-2-methyl-5-phosphomethylpyrimidine + ADP + H+ | cytosol | 2.7.1.49 | WP_068266856.1 | -
3-methyl-2-oxobutanoate hydroxymethyltransferase | 3-Methyl-2-oxobutanoate + H2O + 5,10-Methylenetetrahydrofolate -> 2-Dehydropantoate + 5,6,7,8-Tetrahydrofolate | cytosol | 2.1.2.11 | WP_084422946.1 | -
2-dehydropantoate 2-reductase | 2-Dehydropantoate + H+ + NADPH -> NADP+ + (R)-Pantoate | cytosol | 1.1.1.169 | WP_068264707.1 or WP_068265135.1 | -
NAD diphosphatase | H2O + NAD+ -> AMP + 2 H+ + NMN | cytosol | 3.6.1.9 | WP_068265854.1 | -
NMN nucleosidase | H2O + NMN -> H+ + Nicotinamide + Alpha-D-Ribose 5-phosphate | cytosol | 3.2.2.14 | - | -
Nicotinamidase | H2O + Nicotinamide -> Nicotinate + Ammonium | cytosol | 3.5.1.19 | WP_068264319.1 or WP_068264839.1 | -
Nicotinic acid mononucleotide pyrophosphorylase | ATP + H2O + Nicotinate + 5-Phospho-alpha-D-ribose 1-diphosphate -> ADP + Nicotinate D-ribonucleotide + Phosphate + Diphosphate | cytosol | 6.3.4.21 | WP_068264835.1 | -
NAD kinase | ATP + NAD+ -> ADP + H+ + NADP+ | cytosol | 2.7.1.23 | WP_068261013.1 or WP_068265780.1 | -
NAD synthase (nh3) | ATP + Deamino-NAD+ + Ammonium -> AMP + H+ + NAD+ + Diphosphate | cytosol | 6.3.1.5 | WP_068261556.1 | -
Ribosylnicotinamide kinase | ATP + N Ribosylnicotinamide C11H15N2O5 -> ADP + H+ + NMN | cytosol | 2.7.1.22 | WP_068267268.1 | -
Tyrosine lyase | S-Adenosyl-L-methionine + NADPH + L-Tyrosine -> P-Cresol + 5'-Deoxyadenosine + Dehydroglycine + H+ + L-Methionine + NADP+ | cytosol | 4.1.99.19 | WP_068266074.1 | -

Genes: WP_068262428.1, WP_068265066.1, WP_068261253.1, WP_084423019.1, WP_068264013.1, WP_068266533.1, WP_084422815.1, WP_068258067.1, WP_068267020.1, WP_068267089.1, WP_068265717.1, WP_068265628.1, WP_068263981.1, WP_068267271.1, WP_068258292.1, WP_068266029.1, WP_068264734.1, WP_068265468.1, WP_068265309.1, WP_068265453.1, WP_068265794.1, WP_084422573.1, WP_068263159.1, WP_068267207.1, WP_068258241.1, WP_068259188.1, WP_068266241.1, WP_084422344.1, WP_084422983.1, WP_068259074.1, WP_068260254.1, WP_068264707.1, WP_068265135.1, WP_084422373.1, WP_084422849.1, WP_084422929.1, WP_068261505.1, WP_068258057.1, WP_068263609.1, WP_068263938.1, WP_068264376.1, WP_068258273.1, WP_068263185.1, WP_068267209.1, WP_068264362.1, WP_068263040.1, WP_068265059.1, WP_068258053.1, WP_084422426.1, WP_068266856.1, WP_084422846.1, WP_068263206.1, WP_068264370.1, WP_068261598.1, WP_068265824.1, WP_068258384.1, WP_084422946.1, WP_068265854.1, WP_068261013.1, WP_068265780.1, WP_068261556.1, WP_068264835.1, WP_068264319.1, WP_068264839.1, WP_068266485.1, WP_068263303.1, WP_068258479.1, WP_068265701.1, WP_068263534.1, WP_084422555.1, WP_084422616.1, WP_068263386.1, WP_068265219.1, WP_068265648.1, WP_068265974.1, WP_068267025.1, WP_068264653.1, WP_084422948.1, WP_068264417.1, WP_068260252.1, WP_068264615.1, WP_068267268.1, WP_068266074.1, WP_068258276.1, WP_068264125.1, WP_068259050.1, WP_068262245.1, WP_068261295.1